phaeogem Chordaria linearis: superpathway of 5-aminoimidazole ribonucleotide biosynthesis
Organism: Chordaria linearis
4 reactions and 14 genes.

1. 5-Phospho-D-ribosylamine:glycine ligase (ADP-forming)
   5-phospho-β-D-ribosylamine + ATP + glycine -> H+ + ADP + phosphate + N1-(5-phospho-β-D-ribosyl)glycinamide  (cytosol)
   Genes: (C_linearis_contig15_3103_1) or (C_linearis_contig2_4910_1) or (C_linearis_contig53_12215_1) or (C_linearis_contig38_9461_1) or (C_linearis_contig45_10900_1 and C_linearis_contig88_16349_1)

2. 2-(Formamido)-N1-(5-phosphoribosyl)acetamidine cyclo-ligase
   ATP + 2-(formamido)-N1-(5-phospho-β-D-ribosyl)acetamidine -> H+ + ADP + phosphate + 5-amino-1-(5-phospho-β-D-ribosyl)imidazole  (cytosol)
   Genes: (C_linearis_contig2_4910_1) or (C_linearis_contig15_3103_1) or (C_linearis_contig53_12215_1) or (C_linearis_contig45_10900_1 and C_linearis_contig88_16349_1)

3. 5'-Phosphoribosylformylglycinamide:L-glutamine amido-ligase
   N2-formyl-N1-(5-phospho-β-D-ribosyl)glycinamide + ATP + L-glutamine + H2O -> H+ + L-glutamate + ADP + phosphate + 2-(formamido)-N1-(5-phospho-β-D-ribosyl)acetamidine  (cytosol)
   Genes: (C_linearis_contig1_106_1) or (C_linearis_contig69_14312_1)

4. 5-Phosphoribosylamine:pyrophosphate phosphoribosyltransferase
   5-phospho-β-D-ribosylamine + diphosphate + L-glutamate <-> 5-phospho-α-D-ribose 1-diphosphate + L-glutamine + H2O  (cytosol)
   Genes: (C_linearis_contig29_7423_1) or (C_linearis_contig1_123_1) or (C_linearis_contig5_11447_1) or (C_linearis_contig4_9860_1) or (C_linearis_contig49_11357_1) or (C_linearis_contig49_11354_1)

Genes: C_linearis_contig2_4910_1, C_linearis_contig15_3103_1, C_linearis_contig53_12215_1, C_linearis_contig45_10900_1, C_linearis_contig88_16349_1, C_linearis_contig1_106_1, C_linearis_contig69_14312_1, C_linearis_contig38_9461_1, C_linearis_contig29_7423_1, C_linearis_contig1_123_1, C_linearis_contig5_11447_1, C_linearis_contig4_9860_1, C_linearis_contig49_11357_1, C_linearis_contig49_11354_1